L-methionine biosynthesis via salvage pathway in Oleiharenicola lentus

Class: Amino-acid biosynthesis. Proteins placed by automatic annotation (unreviewed entries).

Other members. Genes: mtnN (ESB00_16435, A0A4Q1C4S7)
